Organism: Geodermatophilus siccatus. Proteins placed by automatic annotation (unreviewed entries).

Sub-pathway: L-homoserine from L-aspartate
Step 1 of 3: aspartate kinase (EC 2.7.2.4). Genes: SAMN05660642_02709 (A0A1G9TZ39)
  L-aspartate + ATP = 4-phospho-L-aspartate + ADP [RHEA:23776]
Step 2 of 3: aspartate-semialdehyde dehydrogenase (EC 1.2.1.11). Genes: asd (SAMN05660642_02708, A0A1G9TZA6)
  L-aspartate 4-semialdehyde + phosphate + NADP(+) = 4-phospho-L-aspartate + NADPH + H(+) [RHEA:24284]
Step 3 of 3: homoserine dehydrogenase (EC 1.1.1.3). Genes: SAMN05660642_00216 (A0A1G9L0A6)
  L-homoserine + NAD(+) = L-aspartate 4-semialdehyde + NADH + H(+) [RHEA:15757]
  L-homoserine + NADP(+) = L-aspartate 4-semialdehyde + NADPH + H(+) [RHEA:15761]

Sub-pathway: L-methionine from L-homocysteine (MetH route)
Step 1 of 1: methionine synthase (EC 2.1.1.13). Genes: SAMN05660642_00909 (A0A1G9N803)
  (6S)-5-methyl-5,6,7,8-tetrahydrofolate + L-homocysteine = (6S)-5,6,7,8-tetrahydrofolate + L-methionine [RHEA:11172]

Pathway: L-methionine biosynthesis via de novo pathway (amino-acid biosynthesis) in Geodermatophilus siccatus.
